Protein biosynthesis > ribosome biogenesis > large ribosomal subunit (LSU) > LSU proteome > component RPP1
Populus trichocarpa, MapMan bin assignment (PLAZA 5.0)

Identifier: 17.1.2.1.46
Parent bin: Protein biosynthesis > ribosome biogenesis > large ribosomal subunit (LSU) > LSU proteome

Genes assigned to this bin (4):
- LOC18105252 (60S acidic ribosomal protein P1)
- LOC7464304 (60S acidic ribosomal protein P1)
- LOC7464480 (60S acidic ribosomal protein P1)
- LOC7478800 (60S acidic ribosomal protein P1)
